A KEGG organism pathway
Organism: Candidatus Thiodictyon syntrophicum (Prokaryotes > Bacteria > other Gammaproteobacteria > Thiodictyon)
The steps and any description are KEGG's general ones. This genome's genes are matched to them by orthology.
Only part of this genome's gene assignments is listed here.

Genes
- THSYN_23265: DNA ligase (NAD(+)) LigA [K01972; EC 6.5.1.2]
- THSYN_04775: DNA polymerase I [K02335; EC 2.7.7.7]
- THSYN_12715: DNA helicase II [K03657; EC 5.6.2.4]
- THSYN_29880: DNA helicase UvrD [K03657; EC 5.6.2.4]
- THSYN_16820: excinuclease ABC subunit A [K03701]
- THSYN_28920: excinuclease ABC subunit A [K03701]
- THSYN_26060: excinuclease ABC subunit B [K03702]
- THSYN_18445: excinuclease ABC subunit C [K03703]
- THSYN_16510: transcription-repair coupling factor [K03723; EC 5.6.2.4]
- THSYN_12770: nuclease [K10848; EC 3.1.-.-]

This pathway is Nucleotide excision repair - Candidatus Thiodictyon syntrophicum.
KEGG pathway tsy03420
Class: Genetic Information Processing > Replication and repair
